Pathway: Human papillomavirus infection - Chionomys nivalis (European snow vole)
KEGG pathway cnl05165
Organism: Chionomys nivalis (European snow vole) (Eukaryotes > Animals > Mammals > Rodents)
The steps and any description are KEGG's general ones. This genome's genes are matched to them by orthology.
Only part of this genome's gene assignments is listed here.
Class: Human Diseases > Infectious disease: viral

[Interactions and regulation (reference wiring, genes placed by orthology)]
- Wnt1 group (Wnt1, Wnt2, Wnt2b, Wnt4, Wnt5a, Wnt5b, Wnt6, Wnt7b, Wnt7a, Wnt10a, Wnt10b, Wnt11, Wnt16) activates Fzd1 group (Fzd1, Fzd7, Fzd2, Fzd3, Fzd4, Fzd8, Fzd5, Fzd6, Fzd9, Fzd10).
- Fzd1 group activates Dvl3/Dvl2/Dvl1.
- Dvl3/Dvl2/Dvl1 inhibits Gsk3b.
- The complex of Gsk3b + Axin1/Axin2 + Apc2/Apc inhibits Ctnnb1.
- The complex of Pard6a/Pard6b/Pard6g + Prkci/Prkcz + Cdc42/130867836 [CDC42] + Pard3 binds Magi1.
- Ube3a inhibits the complex of Crb3 + Patj + Pals1, Magi1 and the complex of Scrib + Dlg1/Dlg3 + Llgl2/Llgl1.
- Tlr3 activates Ticam1.
- Ticam1 activates Traf3.
- Traf3 activates Tbk1.
- Tbk1 activates Irf3.
- Ube3a activates Ctnnb1.
- Ctnnb1 binds 130863051 [TERT].
- 130863051 [TERT] binds Tcf7/Tcf7l2.
- Crebbp/130888524 [EP300] activates Tp53.
- Tada3/130871632 [TADA3] activates Tp53.
- Vwf group (Vwf, Thbs1, Fn1, Col1a2, Col1a1, Col2a1, Col4a2, Col4a1, Col4a5, Col4a6, Col4a3, Col4a4, Col6a2, Col6a1, Col6a3, Col6a6, Col6a5, Col9a1, Col9a3, Col9a2, Lama2, Lama1, Lama5, Lama3, Lama4, Lamb1, Lamb2, Lamb3, Lamc1, Lamc2, Lamc3, Chad, Reln, Vtn, Tnxb, Tnr, Tnn, Ibsp, 130873877 [COL6A]) activates the complex of Itga1 group (Itga1, Itga2, Itga2b, Itga3, Itga4, Itga5, Itga6, Itga7, Itga8, Itga9, Itga10, Itga11, Itgav) + Itgb1 group (Itgb1, Itgb3, Itgb4, Itgb5, Itgb6, Itgb7, Itgb8) + Ptk2.
- Tradd activates Fadd.
- Fadd activates Casp8.
- Casp8 activates Casp3.
- Ptk2 activates Pxn.
- Ube3a inhibits the complex of Tsc1 + Tsc2 by phosphorylation.
- The complex of Tsc1 + Tsc2 inhibits Rheb.
- Rheb activates Mtor.
- Mtor activates Rps6kb1/Rps6kb2 by phosphorylation.
- Mtor inhibits Eif4ebp1 by phosphorylation.
- Ppp2cb group (Ppp2cb, Ppp2ca, Ppp2r1a, Ppp2r1b, Ppp2r2c, Ppp2r2d, Ppp2r2a, Ppp2r2b, Ppp2r3a, Ppp2r3c, Ppp2r5d, Ppp2r5a, Ppp2r5b, Ppp2r5e, Ppp2r5c, 130886701 [PPP2C]) inhibits Akt2/Akt3/Akt1.
- Akt2/Akt3/Akt1 inhibits the complex of Tsc1 + Tsc2 and Foxo1.
- Akt2/Akt3/Akt1 inhibits Bad and Gsk3b by phosphorylation.
- Akt2/Akt3/Akt1 activates Ikbkg/Chuk/Ikbkb and Mdm2 by phosphorylation.
- Ikbkg/Chuk/Ikbkb indirectly activates Nfkb1/Rela.
- Gsk3b inhibits Ccnd1 by phosphorylation.
- Foxo1 induces expression of Cdkn1b and Cdkn1a.
- Cdkn1a inhibits the complex of Cdk2 + Ccne1/Ccne2/130876466 [CCNE].
- The complex of Cdk2 + Ccne1/Ccne2/130876466 [CCNE] activates Rb1/Rbl1/Rbl2.
- Rb1/Rbl1/Rbl2 dissociates from E2f1.
- E2f1 induces expression of Ccna2/Ccna1 and Ccne1/Ccne2/130876466 [CCNE].
- Cdkn1b inhibits the complex of Cdk4/Cdk6 + Ccnd1/Ccnd2/Ccnd3 and the complex of Cdk2 + Ccne1/Ccne2/130876466 [CCNE].
- The complex of Cdk4/Cdk6 + Ccnd1/Ccnd2/Ccnd3 activates Rb1/Rbl1/Rbl2.
- Mdm2 inhibits Tp53.
- Ube3a inhibits Tp53.
- Tp53 induces expression of Cdkn1b and Cdkn1a.
- Psmc1/130887920 [PSMC1] activates Rb1/Rbl1/Rbl2.
- Pdgfrb activates Pik3ca group (Pik3ca, Pik3cb, Pik3cd, Pik3r2, Pik3r3, Pik3r1) and Grb2.
- Pik3ca group activates Phosphatidylinositol-3,4,5-trisphosphate.
- Phosphatidylinositol-3,4,5-trisphosphate activates Akt2/Akt3/Akt1.
- Grb2 activates Sos2/Sos1.
- Sos2/Sos1 activates Hras/Kras/Nras.
- Hras/Kras/Nras activates Raf1.
- Raf1 activates Map2k1 by phosphorylation.
- Map2k1 activates Mapk1/Mapk3 by phosphorylation.
- Egf activates Egfr.
- Egfr activates Grb2.
- Egfr induces expression of Ptgs2.
- Egfr indirectly activates Pik3ca group.
- Ptgs2 activates Prostaglandin E2.
- Atp6v1a group (Atp6v1a, Atp6v1b2, Atp6v1b1, Atp6v1c2, Atp6v1c1, Atp6v1d, Atp6v1e1, Atp6v1e2, Atp6v1f, Atp6v1g2, Atp6v1g3, Atp6v1g1, Atp6v1h, Atp6v0a2, Atp6v0a4, Atp6v0a1, Tcirg1, Atp6v0d1, Atp6v0d2, Atp6v0e2, Atp6v0e1, Atp6v0b, Atp6ap1, 130880407 [ATPeV1F], 130873388 [ATPeV1G], 130867656 [ATPeV0A], 130863901 [ATPeV0E]) inhibits Egfr.
- Ube3a inhibits Nfx1.
- Nfx1 represses expression of 130863051 [TERT].
- Hdac2/Hdac1 inhibits Irf1.
- Prostaglandin E2 activates Ptger4.
- Ptger4 activates 130881613 [GNAS].
- 130881613 [GNAS] indirectly activates 3',5'-Cyclic AMP.
- 3',5'-Cyclic AMP activates Prkaca/Prkacb.
- Prkaca/Prkacb activates Creb1 group (Creb1, Creb3l2, Creb3l1, Creb3, Creb3l4, Creb5, 130876082 [CREB3], 130876108 [CREB3]).
- Prkaca/Prkacb inhibits Bax by phosphorylation.
- Creb1 group induces expression of Ptger4.
- Stat1 binds Stat2.
- Stat2 binds Stat1.
- The complex of Stat1 + Stat2 induces expression of Mx1/130871217 [MX].
- Jag1 activates Notch1 group (Notch1, Notch2, Notch3, Notch4).
- Lfng/Rfng/Mfng inhibits Notch1 group.
- The complex of Nfx1 + Psen1 indirectly induces expression of Notch1 group.
- Notch1 group induces expression of Hes1 group (Hes1, Hes6, Hes7, Hes2, Hes5) and Hey2/Heyl/Hey1.

[Genes]
- Wnt2 (130877560): wingless-type MMTV integration site family, member 2 [K00182]
- Wnt2b (130889419): wingless-type MMTV integration site family, member 2 [K00182]
- Wnt4 (130884444): wingless-type MMTV integration site family, member 4 [K00408]
- Wnt5a (130874800): wingless-type MMTV integration site family, member 5 [K00444]
- Wnt5b (130881966): wingless-type MMTV integration site family, member 5 [K00444]
- Wnt6 (130865020): wingless-type MMTV integration site family, member 6 [K00445]
- Wnt7b (130888678): wingless-type MMTV integration site family, member 7 [K00572]
- Wnt7a (130889282): wingless-type MMTV integration site family, member 7 [K00572]
- Pkm (130872557): pyruvate kinase [K00873; EC 2.7.1.40]
- Pik3ca (130865845): phosphatidylinositol-4,5-bisphosphate 3-kinase catalytic subunit alpha/beta/delta [K00922; EC 2.7.1.153]
- Pik3cb (130873443): phosphatidylinositol-4,5-bisphosphate 3-kinase catalytic subunit alpha/beta/delta [K00922; EC 2.7.1.153]
- Pik3cd (130883854): phosphatidylinositol-4,5-bisphosphate 3-kinase catalytic subunit alpha/beta/delta [K00922; EC 2.7.1.153]
- Wnt10a (130870135): wingless-type MMTV integration site family, member 10 [K01357]
- Wnt10b (130888752): wingless-type MMTV integration site family, member 10 [K01357]
- Wnt11 (130865277): wingless-type MMTV integration site family, member 11 [K01384]
- Wnt16 (130886259): wingless-type MMTV integration site family, member 16 [K01558]
- Apc2 (130875662): adenomatosis polyposis coli protein [K02085]
- Apc (130886816): adenomatosis polyposis coli protein [K02085]
- Cdk4 (130866236): cyclin-dependent kinase 4 [K02089; EC 2.7.11.22]
- Cdk6 (130875576): cyclin-dependent kinase 6 [K02091; EC 2.7.11.22]
- Ctnnb1 (130873966): catenin beta 1 [K02105]
- Atp6v1h (130887906): V-type H+-transporting ATPase subunit H [K02144]
- Atp6v1a (130871002): V-type H+-transporting ATPase subunit A [K02145; EC 7.1.2.2]
- Atp6v0d1 (130863598): V-type H+-transporting ATPase subunit d [K02146]
- Atp6v0d2 (130888134): V-type H+-transporting ATPase subunit d [K02146]
- Atp6v1b2 (130863007): V-type H+-transporting ATPase subunit B [K02147]
- Atp6v1b1 (130880184): V-type H+-transporting ATPase subunit B [K02147]
- Atp6v1c2 (130872248): V-type H+-transporting ATPase subunit C [K02148]
- Atp6v1c1 (130888650): V-type H+-transporting ATPase subunit C [K02148]
- Atp6v1d (130882342): V-type H+-transporting ATPase subunit D [K02149]
- Atp6v1e1 (130887292): V-type H+-transporting ATPase subunit E [K02150]
- Atp6v1e2 (130887391): V-type H+-transporting ATPase subunit E [K02150]
- 130880407: V-type H+-transporting ATPase subunit F [K02151]
- Atp6v1f (130881950): V-type H+-transporting ATPase subunit F [K02151]
- Atp6v1g2 (130862402): V-type H+-transporting ATPase subunit G [K02152]
- 130873388: V-type H+-transporting ATPase subunit G [K02152]
- Atp6v1g3 (130875128): V-type H+-transporting ATPase subunit G [K02152]
- Atp6v1g1 (130884193): V-type H+-transporting ATPase subunit G [K02152]
- 130863901: V-type H+-transporting ATPase subunit e [K02153]
- Atp6v0e2 (130878057): V-type H+-transporting ATPase subunit e [K02153]
- Atp6v0e1 (130878699): V-type H+-transporting ATPase subunit e [K02153]
- 130867656: V-type H+-transporting ATPase subunit a [K02154]
- Atp6v0a2 (130871052): V-type H+-transporting ATPase subunit a [K02154]
- Atp6v0a4 (130871710): V-type H+-transporting ATPase subunit a [K02154]
- Atp6v0a1 (130877218): V-type H+-transporting ATPase subunit a [K02154]
- Tcirg1 (130879482): V-type H+-transporting ATPase subunit a [K02154]
- Axin1 (130878159): axin 1 [K02157]
- Bad (130879614): Bcl-2-antagonist of cell death [K02158]
- Bax (130868963): apoptosis regulator BAX [K02159]
- Casp3 (130863228): caspase 3 [K02187; EC 3.4.22.56]
- Cdk2 (130866345): cyclin-dependent kinase 2 [K02206; EC 2.7.11.22]
- Fzd2 (130878725): frizzled 2 [K02235]
- Fzd3 (130884651): frizzled 3 [K02329]
- Dvl3 (130871484): segment polarity protein dishevelled [K02353]
- Dvl2 (130876988): segment polarity protein dishevelled [K02353]
- Dvl1 (130883348): segment polarity protein dishevelled [K02353]
- Fzd4 (130865300): frizzled 4 [K02354]
- Fadd (130880741): FAS-associated death domain protein [K02373]
- Fzd8 (130863771): frizzled 5/8 [K02375]
- Fzd5 (130870092): frizzled 5/8 [K02375]
- Fzd6 (130889110): frizzled 6 [K02376]
- Fzd1 (130867061): frizzled 1/7 [K02432]
- Fzd7 (130867076): frizzled 1/7 [K02432]
- Nfkb1 (130889425): nuclear factor NF-kappa-B p105 subunit [K02580]
- Notch1 (130864490): Notch 1 [K02599]
- Tcf7 (130877513): transcription factor 7 [K02620]
- Pik3r2 (130862594): phosphoinositide-3-kinase regulatory subunit alpha/beta/delta [K02649]
- Pik3r3 (130883455): phosphoinositide-3-kinase regulatory subunit alpha/beta/delta [K02649]
- Pik3r1 (130887180): phosphoinositide-3-kinase regulatory subunit alpha/beta/delta [K02649]
- Hras (130879458): GTPase HRas [K02833]
- Fzd9 (130871554): frizzled 9/10 [K02842]
- Fzd10 (130871682): frizzled 9/10 [K02842]
- Psmc1 (130882972): 26S proteasome regulatory subunit T2 [K03062]
- 130887920: 26S proteasome regulatory subunit T2 [K03062]
- Gsk3b (130871057): glycogen synthase kinase 3 beta [K03083; EC 2.7.11.26]
- Sos2 (130882494): son of sevenless [K03099]
- Sos1 (130889027): son of sevenless [K03099]
- Tbpl2 (130864872): transcription initiation factor TFIID TATA-box-binding protein [K03120]
- Tbp (130866362): transcription initiation factor TFIID TATA-box-binding protein [K03120]
- 130867413: transcription initiation factor TFIID TATA-box-binding protein [K03120]
- Tnf (130862300): tumor necrosis factor superfamily, member 2 [K03156]
- Tradd (130863477): tumor necrosis factor receptor type 1-associated DEATH domain protein [K03171]
- Traf3 (130882397): TNF receptor-associated factor 3 [K03174]
- Wnt1 (130889117): wingless-type MMTV integration site family, member 1 [K03209]
- Ppp2r1a (130870400): serine/threonine-protein phosphatase 2A regulatory subunit A [K03456]
- Ppp2r1b (130873198): serine/threonine-protein phosphatase 2A regulatory subunit A [K03456]
- Atp6v0b (130883750): V-type H+-transporting ATPase 21kDa proteolipid subunit [K03661]
- Atp6ap1 (130868262): V-type H+-transporting ATPase S1 subunit [K03662]
- Vwf (130875841): von Willebrand factor [K03900]
- Pard3 (130863442): partitioning defective protein 3 [K04237]
- Ptger4 (130887330): prostaglandin E receptor 4 [K04261]
- Prkaca (130863702): protein kinase A [K04345; EC 2.7.11.11]
- Prkacb (130889394): protein kinase A [K04345; EC 2.7.11.11]
- Ppp2r2c (130875953): serine/threonine-protein phosphatase 2A regulatory subunit B [K04354]
- Ppp2r2d (130879411): serine/threonine-protein phosphatase 2A regulatory subunit B [K04354]
- Ppp2r2a (130884908): serine/threonine-protein phosphatase 2A regulatory subunit B [K04354]
- Ppp2r2b (130886657): serine/threonine-protein phosphatase 2A regulatory subunit B [K04354]
- Egf (130889359): epidermal growth factor [K04357]
- Egfr (130875410): epidermal growth factor receptor [K04361; EC 2.7.10.1]
- Grb2 (130878630): growth factor receptor-bound protein 2 [K04364]
- Raf1 (130886275): RAF proto-oncogene serine/threonine-protein kinase [K04366; EC 2.7.11.1]
- Map2k1 (130872680): mitogen-activated protein kinase kinase 1 [K04368; EC 2.7.12.2]
- Mapk1 (130870805): mitogen-activated protein kinase 1/3 [K04371; EC 2.7.11.24]
- Mapk3 (130879475): mitogen-activated protein kinase 1/3 [K04371; EC 2.7.11.24]
- Ppp2cb (130862976): serine/threonine-protein phosphatase 2A catalytic subunit [K04382; EC 3.1.3.16]
- Ppp2ca (130877471): serine/threonine-protein phosphatase 2A catalytic subunit [K04382; EC 3.1.3.16]
- 130886701: serine/threonine-protein phosphatase 2A catalytic subunit [K04382; EC 3.1.3.16]
- Axin2 (130877142): axin 2 [K04385]
- Faslg (130875099): tumor necrosis factor ligand superfamily member 6 [K04389]
- 130867836: cell division control protein 42 [K04393]
- Cdc42 (130883856): cell division control protein 42 [K04393]
- Casp8 (130866911): caspase 8 [K04398; EC 3.4.22.61]
- Tp53 (130878343): tumor protein p53 [K04451]
- Akt2 (130862153): RAC serine/threonine-protein kinase [K04456; EC 2.7.11.1]
- Akt3 (130874822): RAC serine/threonine-protein kinase [K04456; EC 2.7.11.1]
- Akt1 (130882484): RAC serine/threonine-protein kinase [K04456; EC 2.7.11.1]
- Chuk (130879371): inhibitor of nuclear factor kappa-B kinase subunit alpha [K04467; EC 2.7.11.10]
- Tcf7l2 (130879157): transcription factor 7-like 2 [K04491]
- Crebbp (130876871): E1A/CREB-binding protein [K04498; EC 2.3.1.48]
- 130888524: E1A/CREB-binding protein [K04498; EC 2.3.1.48]
- Ccnd1 (130880652): G1/S-specific cyclin-D1 [K04503]
- Psen1 (130882420): presenilin 1 [K04505; EC 3.4.23.-]
- 130881613: guanine nucleotide-binding protein G(s) subunit alpha [K04632]
- Rbl1 (130881293): retinoblastoma-like protein 1 [K04681]
- Rps6kb1 (130878450): ribosomal protein S6 kinase beta [K04688; EC 2.7.11.1]
- Rps6kb2 (130879435): ribosomal protein S6 kinase beta [K04688; EC 2.7.11.1]
- Atm (130873976): serine-protein kinase ATM [K04728; EC 2.7.11.1]
- Rela (130880360): transcription factor p65 [K04735]
- Pdgfrb (130886771): platelet-derived growth factor receptor beta [K05089; EC 2.7.10.1]
- Tlr3 (130863018): toll-like receptor 3 [K05401]
- Tbk1 (130866445): TANK-binding kinase 1 [K05410; EC 2.7.11.10]
- Irf3 (130868919): interferon regulatory factor 3 [K05411]
- Magi1 (130887753): atrophin-1 interacting protein 3 (BAI1-associated protein 1) [K05631]
- Lamc1 (130874389): laminin, gamma 1 [K05635]
- Lamb1 (130882620): laminin, beta 1 [K05636]
- Lama2 (130864859): laminin, alpha 1/2 [K05637]
- Lama1 (130867016): laminin, alpha 1/2 [K05637]
- Fn1 (130870524): fibronectin 1 [K05717]
- Itgb1 (130863484): integrin beta 1 [K05719]
- Ptk2 (130888579): focal adhesion kinase 1 [K05725; EC 2.7.10.2]
- Pxn (130870992): paxillin [K05760]
- Ticam1 (130875903): toll-like receptor adapter molecule 1 [K05842]
- Creb1 (130864321): cyclic AMP-responsive element-binding protein 1 [K05870]
- Lfng (130872112): fringe [K05948; EC 2.4.1.222]
- Rfng (130876847): fringe [K05948; EC 2.4.1.222]
- Mfng (130888720): fringe [K05948; EC 2.4.1.222]
- Jag1 (130881664): jagged-1 [K06052]
- Hes1 (130871521): hairy and enhancer of split 1 [K06054]
- Hes5 (130884079): hairy and enhancer of split 5 [K06055]
- Hdac2 (130870088): histone deacetylase 1/2 [K06067; EC 3.5.1.98]
- Hdac1 (130883784): histone deacetylase 1/2 [K06067; EC 3.5.1.98]
- Prkci (130865921): atypical protein kinase C iota type [K06069; EC 2.7.11.13]
- Crb3 (130875456): crumbs 3 [K06090]
- Pals1 (130882575): MAGUK p55 subfamily member 5 [K06091]
- Patj (130883333): InaD-like protein [K06092]
- Pard6a (130863578): partitioning defective protein 6 [K06093]
- Pard6b (130881309): partitioning defective protein 6 [K06093]
- Pard6g (130886669): partitioning defective protein 6 [K06093]
- Llgl2 (130877324): lethal(2) giant larvae protein [K06094]
- Llgl1 (130878180): lethal(2) giant larvae protein [K06094]
- Col1a2 (130874445): collagen type I alpha [K06236]
- Col1a1 (130877206): collagen type I alpha [K06236]
- Col4a2 (130862691): collagen type IV alpha [K06237]
- Col4a1 (130862693): collagen type IV alpha [K06237]
- Col4a5 (130867409): collagen type IV alpha [K06237]
- Col4a6 (130867790): collagen type IV alpha [K06237]
- Col4a3 (130869607): collagen type IV alpha [K06237]
- Col4a4 (130869609): collagen type IV alpha [K06237]
- Col6a2 (130861851): collagen type VI alpha [K06238]
- Col6a1 (130862222): collagen type VI alpha [K06238]
- Col6a3 (130867093): collagen type VI alpha [K06238]
- Col6a6 (130873576): collagen type VI alpha [K06238]
- Col6a5 (130873792): collagen type VI alpha [K06238]
- 130873877: collagen type VI alpha [K06238]
- Lama5 (130880935): laminin, alpha 3/5 [K06240]
- Lama3 (130886874): laminin, alpha 3/5 [K06240]
- Lama4 (130869805): laminin, alpha 4 [K06241]
- Lamb2 (130873237): laminin, beta 2 [K06243]
- Lamb3 (130875200): laminin, beta 3 [K06244]
- Lamc2 (130874405): laminin, gamma 2 [K06246]
- Lamc3 (130864836): laminin, gamma 3 [K06247]
- Chad (130878358): chondroadherin [K06248]
- Reln (130866785): reelin [K06249; EC 3.4.21.-]
- Vtn (130877964): vitronectin [K06251]
- Tnxb (130862203): tenascin [K06252]
- Tnr (130874432): tenascin [K06252]
- Tnn (130874742): tenascin [K06252]
- Ibsp (130876160): integrin binding sialoprotein [K06253]
- Itga2b (130877859): integrin alpha 2B [K06476]
- Itga1 (130887197): integrin alpha 1 [K06480]
- Itga2 (130887443): integrin alpha 2 [K06481]
- Itga3 (130877950): integrin alpha 3 [K06482]
- Itga4 (130864706): integrin alpha 4 [K06483]
- Itga5 (130889072): integrin alpha 5 [K06484]
- Itga6 (130864510): integrin alpha 6 [K06485]
- Itgav (130864431): integrin alpha V [K06487]
- Itgb3 (130878489): integrin beta 3 [K06493]
- Itgb4 (130876962): integrin beta 4 [K06525]
- Itga7 (130866251): integrin alpha 7 [K06583]
- Itga8 (130885730): integrin alpha 8 [K06584]
- Itga9 (130872807): integrin alpha 9 [K06585]
- Itga10 (130889580): integrin alpha 10 [K06586]
- Itga11 (130872513): integrin alpha 11 [K06587]
- Itgb5 (130871796): integrin beta 5 [K06588]
- Itgb6 (130864581): integrin beta 6 [K06589]
- Itgb7 (130888638): integrin beta 7 [K06590]
- Itgb8 (130882629): integrin beta 8 [K06591]
- Rb1 (130884647): retinoblastoma-associated protein [K06618]
- Cdkn1b (130885751): cyclin-dependent kinase inhibitor 1B [K06624]
- Cdkn1a (130861908): cyclin-dependent kinase inhibitor 1A [K06625]
- Ccne1 (130869709): G1/S-specific cyclin-E1 [K06626]
- 130876466: G1/S-specific cyclin-E1 [K06626]
- Ccne2 (130887759): G1/S-specific cyclin-E1 [K06626]
- Ccna2 (130865787): cyclin-A [K06627]
- Ccna1 (130866052): cyclin-A [K06627]
- Atr (130873335): serine/threonine-protein kinase ATR [K06640; EC 2.7.11.1]
- Mdm2 (130866579): E3 ubiquitin-protein ligase Mdm2 [K06643; EC 2.3.2.27]
- Foxo1 (130865906): forkhead box protein O1 [K07201]
- Mtor (130883329): serine/threonine-protein kinase mTOR [K07203; EC 2.7.11.1]
- Eif4ebp1 (130862912): eukaryotic translation initiation factor 4E binding protein 1 [K07205]
- Tsc1 (130864430): tuberous sclerosis 1 [K07206]
- Tsc2 (130878232): tuberous sclerosis 2 [K07207]
- Rheb (130885182): Ras homolog enriched in brain [K07208]
- Ikbkb (130862735): inhibitor of nuclear factor kappa-B kinase subunit beta [K07209; EC 2.7.11.10]
- Ikbkg (130867268): inhibitor of nuclear factor kappa-B kinase subunit gamma [K07210]
- Kras (130872316): GTPase KRas [K07827]
- Nras (130889791): GTPase NRas [K07828]
- Col9a1 (130861814): collagen type IX alpha [K08131]
- Col9a3 (130881818): collagen type IX alpha [K08131]
- Col9a2 (130883506): collagen type IX alpha [K08131]
- Csnk1a1 (130886454): casein kinase 1, alpha [K08957; EC 2.7.11.1]
- Creb5 (130879277): cyclic AMP-responsive element-binding protein 5 [K09047]
- 130876082: cyclic AMP-responsive element-binding protein 3 [K09048]
- 130876108: cyclic AMP-responsive element-binding protein 3 [K09048]
- Creb3l2 (130879071): cyclic AMP-responsive element-binding protein 3 [K09048]
- Creb3l1 (130881356): cyclic AMP-responsive element-binding protein 3 [K09048]
- Creb3 (130888190): cyclic AMP-responsive element-binding protein 3 [K09048]
- Creb3l4 (130889670): cyclic AMP-responsive element-binding protein 3 [K09048]
- Hes6 (130869823): hairy and enhancer of split 2/6/7 [K09087]
- Hes7 (130878530): hairy and enhancer of split 2/6/7 [K09087]
- Hes2 (130884490): hairy and enhancer of split 2/6/7 [K09087]
- Hey2 (130869534): hairy and enhancer of split related with YRPW motif [K09091]
- Heyl (130883662): hairy and enhancer of split related with YRPW motif [K09091]
- Hey1 (130887870): hairy and enhancer of split related with YRPW motif [K09091]
- Irf1 (130877696): interferon regulatory factor 1 [K09444]
- Ccnd2 (130876372): G1/S-specific cyclin-D2 [K10151]
- Ccnd3 (130890551): G1/S-specific cyclin-D3 [K10152]
- Ube3a (130865401): ubiquitin-protein ligase E3 A [K10587; EC 2.3.2.26]
- Ubr4 (130883661): E3 ubiquitin-protein ligase UBR4 [K10691; EC 2.3.2.27]
- 130863051: telomerase reverse transcriptase [K11126; EC 2.7.7.49]
- Jak1 (130884198): Janus kinase 1 [K11217; EC 2.7.10.2]
- Tyk2 (130872775): non-receptor tyrosine-protein kinase TYK2 [K11219; EC 2.7.10.2]
- Stat1 (130867068): signal transducer and activator of transcription 1 [K11220]
- Stat2 (130866399): signal transducer and activator of transcription 2 [K11221]
- 130871632: transcriptional adapter 3 [K11315]
- Tada3 (130873522): transcriptional adapter 3 [K11315]
- Ppp2r3a (130873914): serine/threonine-protein phosphatase 2A regulatory subunit B'' [K11583]
- Ppp2r3c (130882393): serine/threonine-protein phosphatase 2A regulatory subunit B'' [K11583]
- Ppp2r5d (130862246): serine/threonine-protein phosphatase 2A regulatory subunit B' [K11584]
- Ppp2r5a (130874327): serine/threonine-protein phosphatase 2A regulatory subunit B' [K11584]
- Ppp2r5b (130879406): serine/threonine-protein phosphatase 2A regulatory subunit B' [K11584]
- Ppp2r5e (130882310): serine/threonine-protein phosphatase 2A regulatory subunit B' [K11584]
- Ppp2r5c (130883011): serine/threonine-protein phosphatase 2A regulatory subunit B' [K11584]
- Ptgs2 (130875034): prostaglandin-endoperoxide synthase 2 [K11987; EC 1.14.99.1]
- Dlg1 (130871098): disks large protein 1 [K12076]
- Nfx1 (130887834): transcriptional repressor NF-X1 [K12236]
- Nherf1 (130878764): sodium/hydrogen exchange regulatory cofactor NHE-RF1 [K13365]
- Bcap31 (130867427): B-cell receptor-associated protein 31 [K14009]
- Bak1 (130862445): Bcl-2 homologous antagonist/killer [K14021]
- 130871217: interferon-induced GTP-binding protein Mx [K14754]
- Mx1 (130871231): interferon-induced GTP-binding protein Mx [K14754]
- Scrib (130888552): protein scribble [K16175]
- Rbl2 (130863571): retinoblastoma-like protein 2 [K16332]
- Thbs1 (130881341): thrombospondin 1 [K16857]
- E2f1 (130881476): transcription factor E2F1 [K17454]
- Prkcz (130883393): atypical protein kinase C zeta type [K18952; EC 2.7.11.13]
- Col2a1 (130888521): collagen type II alpha [K19719]
- Notch2 (130889390): Notch 2 [K20994]
- Notch3 (130874220): Notch 3 [K20995]
- Notch4 (130862204): Notch 4 [K20996]
- Dlg3 (130867237): discs large protein 3 [K21098]
